Organism: Pseudomonas mangrovi. Proteins placed by automatic annotation (unreviewed entries).

Sub-pathway: S-adenosylmethioninamine from S-adenosyl-L-methionine
Step 1 of 1: adenosylmethionine decarboxylase (EC 4.1.1.50). Genes: speD (DBO85_06580, A0A2T5PB10)
  S-adenosyl-L-methionine + H(+) = S-adenosyl 3-(methylsulfanyl)propylamine + CO2 [RHEA:15981]

Pathway: S-adenosylmethioninamine biosynthesis (amine and polyamine biosynthesis) in Pseudomonas mangrovi.
